A KEGG organism pathway
Organism: Plautia stali symbiont (Prokaryotes > Bacteria > Enterobacteria > unclassified Enterobacteriaceae)
Projected from a reference pathway through KEGG orthologs, so not all of it need apply to this organism.
Only part of this genome's gene assignments is listed here.

Genes
  E05_00990: large subunit ribosomal protein L1 [K02863]
  E05_00980: large subunit ribosomal protein L10 [K02864]
  E05_01000: large subunit ribosomal protein L11 [K02867]
  E05_19770: large subunit ribosomal protein L13 [K02871]
  E05_40600: large subunit ribosomal protein L14 [K02874]
  E05_40510: large subunit ribosomal protein L15 [K02876]
  rplP (E05_40630): large subunit ribosomal protein L16 [K02878]
  rplQ (E05_40450): large subunit ribosomal protein L17 [K02879]
  E05_40540: large subunit ribosomal protein L18 [K02881]
  rplS (E05_25260): large subunit ribosomal protein L19 [K02884]
  E05_40670: large subunit ribosomal protein L2 [K02886]
  E05_12330: large subunit ribosomal protein L20 [K02887]
  rplU (E05_19480): large subunit ribosomal protein L21 [K02888]
  E05_40650: large subunit ribosomal protein L22 [K02890]
  E05_40680: large subunit ribosomal protein L23 [K02892]
  E05_40590: large subunit ribosomal protein L24 [K02895]
  rplY (E05_23760): large subunit ribosomal protein L25 [K02897]
  E05_19470: large subunit ribosomal protein L27 [K02899]
  E05_31430: large subunit ribosomal protein L28 [K02902]
  rpmC (E05_40620): large subunit ribosomal protein L29 [K02904]
  rplC (E05_40700): large subunit ribosomal protein L3 [K02906]
  E05_40520: large subunit ribosomal protein L30 [K02907]
  E05_30750: large subunit ribosomal protein L31 [K02909]
  E05_36820: large subunit ribosomal protein L32 [K02911]
  rpmG (E05_31440): large subunit ribosomal protein L33 [K02913]
  rpmI (E05_12320): large subunit ribosomal protein L35 [K02916]
  E05_40690: large subunit ribosomal protein L4 [K02926]
  E05_40580: large subunit ribosomal protein L5 [K02931]
  E05_40550: large subunit ribosomal protein L6 [K02933]
  rplL (E05_00970): large subunit ribosomal protein L7/L12 [K02935]
  rplI (E05_30030): large subunit ribosomal protein L9 [K02939]
  E05_10570: small subunit ribosomal protein S1 [K02945]
  rpsJ (E05_40710): small subunit ribosomal protein S10 [K02946]
  rpsK (E05_40480): small subunit ribosomal protein S11 [K02948]
  rpsL (E05_40770): small subunit ribosomal protein S12 [K02950]
  E05_40490: small subunit ribosomal protein S13 [K02952]
  rpsN (E05_40570): small subunit ribosomal protein S14 [K02954]
  E05_19110: small subunit ribosomal protein S15 [K02956]
  rpsP (E05_25290): small subunit ribosomal protein S16 [K02959]
  rpsQ (E05_40610): small subunit ribosomal protein S17 [K02961]
  rpsR (E05_30020): small subunit ribosomal protein S18 [K02963]
  rpsS (E05_40660): small subunit ribosomal protein S19 [K02965]
  E05_02990: small subunit ribosomal protein S2 [K02967]
  E05_44270: small subunit ribosomal protein S20 [K02968]
  rpsU (E05_34550): small subunit ribosomal protein S21 [K02970]
  E05_40640: small subunit ribosomal protein S3 [K02982]
  rpsD (E05_40470): small subunit ribosomal protein S4 [K02986]
  E05_40530: small subunit ribosomal protein S5 [K02988]
  E05_30000: small subunit ribosomal protein S6 [K02990]
  rpsG (E05_40760): small subunit ribosomal protein S7 [K02992]
  E05_40560: small subunit ribosomal protein S8 [K02994]
  E05_19760: small subunit ribosomal protein S9 [K02996]

This pathway is Ribosome - Plautia stali symbiont.
KEGG pathway psts03010
Class: Genetic Information Processing > Translation
